Path2Models BMID000000141148: Benzoate degradation
Organism: Thermococcus sibiricus (strain MM 739 / DSM 12597)
2 reactions and 2 genes.
The model assigns no subsystems; reactions are grouped by the KEGG pathway of their KEGG reaction, so a group may be only a fragment of its pathway. Arrows are two-way because the pipeline did not curate directions.

reaction | equation | compartment | EC | gene rule | PMID
Acetyl-CoA:acetyl-CoA C-acetyltransferase | CoA + acetoacetyl-CoA(4-) ⇌ 2 acetyl-CoA(4-) | intracellular | 2.3.1.16, 2.3.1.9 | TSIB_RS03920 | -
R03966 | (3E)-2-oxohex-3-enedioate ⇌ (3E)-2-oxohex-3-enedioate | intracellular | 5.3.2.-, 5.3.2.6 | dmpI | -